Cytoskeleton organisation > endoplasmic reticulum-cytoskeleton-plasma membrane interface > membrane tethering protein (SYT1)
Zea mays, MapMan bin assignment (MapMan store resource 537)

Identifier: 20.7.1
Parent bin: Cytoskeleton organisation > endoplasmic reticulum-cytoskeleton-plasma membrane interface

Genes assigned to this bin (3):
- LOC103626330 (synaptotagmin-3)
- LOC103634452 (synaptotagmin-1)
- LOC100285684 (calcium lipid binding protein-like)
